Protein homeostasis > protein quality control > smallHsp holdase chaperone activities > class-P protein
Secale cereale, MapMan bin assignment (PLAZA 5.0)

Identifier: 19.1.8.11
Parent bin: Protein homeostasis > protein quality control > smallHsp holdase chaperone activities

Genes assigned to this bin (3):
- GWHGASIY038360
- GWHGASIY038361
- GWHGASIY038363
